Protoporphyrin-IX biosynthesis in Nocardia coubleae

Class: Porphyrin-containing compound metabolism. Proteins placed by automatic annotation (unreviewed entries).

Sub-pathway: 5-aminolevulinate from L-glutamyl-tRNA(Glu)
Step 1 of 2: glutamyl-tRNA reductase (EC 1.2.1.70). Genes: hemA (HGA10_11100, A0A846W3W6)
  (S)-4-amino-5-oxopentanoate + tRNA(Glu) + NADP(+) = L-glutamyl-tRNA(Glu) + NADPH + H(+) [RHEA:12344]
Step 2 of 2: glutamate-1-semialdehyde 2,1-aminomutase (EC 5.4.3.8). Genes: hemL (HGA10_11145, A0A846W540)
  (S)-4-amino-5-oxopentanoate = 5-aminolevulinate [RHEA:14265]

Sub-pathway: coproporphyrinogen-III from 5-aminolevulinate
Step 1 of 4: porphobilinogen synthase (EC 4.2.1.24). Genes: hemB (HGA10_11125, A0A846W550)
  2 5-aminolevulinate = porphobilinogen + 2 H2O + H(+) [RHEA:24064]
Step 4 of 4: uroporphyrinogen decarboxylase (EC 4.1.1.37). Genes: hemE (HGA10_20315, A0A846W8G2)
  uroporphyrinogen III + 4 H(+) = coproporphyrinogen III + 4 CO2 [RHEA:19865]
